A KEGG organism pathway
Organism: Amycolatopsis nalaikhensis (Prokaryotes > Bacteria > Actinomycetota > Amycolatopsis)
Derived from the reference map by orthology, which does not show that the pathway is active here.
Only part of this genome's gene assignments is listed here.

Reactions:
6-Methylsalicylate => 6-Methylsalicylyl-CoA. ATP + 6-Methylsalicylate + CoA <=> AMP + Diphosphate + 6-Methylsalicylyl-CoA (R11370, EC 6.2.1.-). Catalysed by CoA ligase: QP939_27865.

Other genes on the map:
QP939_27715: DUF1702 family protein [K21160]
QP939_27920: condensation domain-containing protein [K21186]
QP939_27980: acetyltransferase/esterase [K21193]

The pathway described above: Biosynthesis of enediyne antibiotics - Amycolatopsis nalaikhensis
KEGG pathway anw01059
Class: Metabolism > Metabolism of terpenoids and polyketides

Enediyne natural products are potent antitumor antibiotics produced by a variety of Actinomycetes. Enediyne has a unique structure consisting of three building blocks: aromatic, sugar and enediyne core. The enediyne core contains two acetylenic groups conjugated to a double bond in a 9- or 10-membered ring, and it is synthesized by an iterative type I polyketide synthase and other tailoring proteins. The 10-membered enediyne such as calicheamicin also contains an allylic trisulfide group, which acts as a trigger for diradical formation. This diagram shows the biosynthesis of C-1027, maduropeptin, neocarzinostatin, kedarcidin and calicheamicin. Some aromatic moieties are synthesized via iterative type I polyketide synthases, and others are derived from chorismate and aromatic amino acids such as tyrosine and azatyrosine. Finally, the aromatic and sugar building blocks are attached to the enediyne core by acyltransferases, condensation enzymes and glucosyltransferases.
